LPS core biosynthesis in Martelella mediterranea DSM 17316

Class: Bacterial outer membrane biogenesis. Proteins placed by automatic annotation (unreviewed entries).

Member: lipid IVA 3-deoxy-D-manno-octulosonic acid transferase (EC 2.4.99.12). Genes: waaA (Mame_01220, A0A1U9YYS3)
  lipid IVA (E. coli) + CMP-3-deoxy-beta-D-manno-octulosonate = alpha-Kdo-(2->6)-lipid IVA (E. coli) + CMP + H(+) [RHEA:28066]
